EMBL GEMs Sediminibacillus halophilus CGMCC 1 6199: Nucleotide Metabolism
Organism: Sediminibacillus halophilus CGMCC 1 6199
4 reactions and 4 genes.
The model file names no subsystems; reactions are grouped by the subsystem or pathway that their identifiers have in BiGG, VMH, KEGG or MetaCyc, so a group may be only a fragment of its pathway.

1. Adenylate kinase (Inorganic triphosphate), EC 2.7.4.3
   AMP + Inorganic triphosphate ⇌ ADP + Diphosphate  (cytosol)
   Genes: WP_074601250.1

2. CMP deaminase, EC 3.5.4.12
   CMP + H+ + H2O → Ammonium + UMP  (cytosol)
   Genes: WP_074600953.1

3. CTP synthase  NH3, EC 6.3.4.2
   ATP + Ammonium + UTP → ADP + CTP + 2 H+ + Phosphate  (cytosol)
   Genes: WP_074599868.1

4. 5-Methylcytosine aminohydrolase, EC 3.5.4.1
   H+ + H2O + 5-Methylcytosine ⇌ Ammonium + Thymine  (cytosol)
   Genes: WP_074599172.1

Genes: WP_074601250.1, WP_074600953.1, WP_074599868.1, WP_074599172.1